A KEGG organism pathway
Organism: Iocasia frigidifontis (Prokaryotes > Bacteria > Clostridia > Iocasia)
Derived from the reference map by orthology, which does not show that the pathway is active here.

Genes:
* GM661_03275: phosphopyruvate hydratase [K01689; EC 4.2.1.11]
* pnp (GM661_10700): polyribonucleotide nucleotidyltransferase [K00962; EC 2.7.7.8]
* rnr (GM661_03325): ribonuclease R [K12573; EC 3.1.13.1]
* GM661_13510: DEAD/DEAH box helicase [K05592; EC 5.6.2.7]
* recQ (GM661_12555): DNA helicase RecQ [K03654; EC 5.6.2.4]
* GM661_02075: transcription termination factor Rho [K03628]
* rny (GM661_10290): ribonuclease Y [K18682; EC 3.1.-.-]
* GM661_03435: RNase J family beta-CASP ribonuclease [K12574; EC 3.1.-.-]
* GM661_10475: RNase J family beta-CASP ribonuclease [K12574; EC 3.1.-.-]
* pfkA (GM661_13965): 6-phosphofructokinase [K00850; EC 2.7.1.11]
* dnaK (GM661_08170): molecular chaperone DnaK [K04043]
* groL (GM661_15275): chaperonin GroEL [K04077; EC 5.6.1.7]
* hfq (GM661_10065): RNA chaperone Hfq [K03666]

The pathway described above: RNA degradation - Iocasia frigidifontis
KEGG pathway ifn03018
Class: Genetic Information Processing > Folding, sorting and degradation

The correct processing, quality control and turnover of cellular RNA molecules are critical to many aspects in the expression of genetic information. In eukaryotes, two major pathways of mRNA decay exist and both pathways are initiated by poly(A) shortening of the mRNA. In the 5' to 3' pathway, this is followed by decapping which then permits the 5' to 3' exonucleolytic degradation of transcripts. In the 3' to 5' pathway, the exosome, a large multisubunit complex, plays a key role. The exosome exists in archaeal cells, too. In bacteria, endoribonuclease E, a key enzyme involved in RNA decay and processing, organizes a protein complex called degradosome. RNase E or R interacts with the phosphate-dependent exoribonuclease polynucleotide phosphorylase, DEAD-box helicases, and additional factors in the RNA-degrading complex.
